Lipid metabolism > galactolipid and sulfolipid biosynthesis > galactolipid galactosyltransferase (SFR2)
Lupinus albus, MapMan bin assignment (PLAZA 5.0)

Identifier: 5.3.4
Parent bin: Lipid metabolism > galactolipid and sulfolipid biosynthesis

Genes assigned to this bin (1):
- Lalb_Chr13g0298701
